One subsystem of EMBL GEMs Xanthobacter autotrophicus Py2, a genome-scale metabolic model of Xanthobacter autotrophicus Py2: 5 reactions and 4 genes.
The model file names no subsystems; reactions are grouped by the subsystem or pathway that their identifiers have in BiGG, VMH, KEGG or MetaCyc, so a group may be only a fragment of its pathway.

1. 3-hydroxyacyl-CoA dehydratase (3-hydroxyisobutyryl-CoA) (mitochondria), EC 4.2.1.17
   H2O + 2-Methylprop-2-enoyl-CoA => (S)-3-Hydroxyisobutyryl-CoA  (cytosol)

2. 2 Methylprop 2 enoyl CoA  2 Methylbut 2 enoyl CoA, EC 4.2.1.17
   H2O + Trans-2-Methylbut-2-enoyl-CoA <=> (S)-3-Hydroxy-2-methylbutyryl-CoA  (cytosol)
   Genes: WP_012115326.1

3. 3 hydroxyacyl CoA dehydrogenase  2 Methylacetoacetyl CoA, EC 1.1.1.35
   Nicotinamide adenine dinucleotide + (S)-3-Hydroxy-2-methylbutyryl-CoA <=> H+ + Nicotinamide adenine dinucleotide - reduced + 2-Methyl-3-acetoacetyl-CoA  (cytosol)
   Genes: WP_012116414.1

4. 2-Methylacetyl-CoA thiolase, EC 2.3.1.9
   Coenzyme A + 2-Methyl-3-acetoacetyl-CoA => Acetyl-CoA + Propanoyl-CoA  (cytosol)
   Genes: WP_012115085.1 or WP_012116413.1

5. 2-oxoisovalerate dehydrogenase (acylating; 3-methyl-2-oxopentanoate), EC 1.2.1.25
   (S)-3-Methyl-2-oxopentanoate + Coenzyme A + Nicotinamide adenine dinucleotide => CO2 + Nicotinamide adenine dinucleotide - reduced + 2-Methylbutanoyl-CoA  (cytosol)

Genes: WP_012115326.1, WP_012116414.1, WP_012115085.1, WP_012116413.1

Subsystem: Valine, leucine and isoleucine degradation